Arginine biosynthesis - Flavobacterium endoglycinae
KEGG pathway fen00220
Organism: Flavobacterium endoglycinae (Prokaryotes > Bacteria > Bacteroidota > Flavobacterium)
Derived from the reference map by orthology, which does not show that the pathway is active here.
Class: Metabolism > Amino acid metabolism

[Arginine biosynthesis, glutamate => acetylcitrulline => arginine (module M00845, partly present)]
(1) L-Glutamate => N-Acetyl-L-glutamate. Reaction R00259. No gene is listed for this step.
(2) N-Acetyl-L-glutamate => N-Acetyl-L-glutamate 5-phosphate. ATP + N-Acetyl-L-glutamate <=> ADP + N-Acetyl-L-glutamate 5-phosphate (R02649, EC 2.7.2.8). Catalysed by acetylglutamate kinase: argB (J0383_01340).
(3) N-Acetyl-L-glutamate 5-phosphate => N-Acetyl-L-glutamate 5-semialdehyde. N-Acetyl-L-glutamate 5-semialdehyde + Orthophosphate + NADP+ <=> N-Acetyl-L-glutamate 5-phosphate + NADPH + H+ (R03443, EC 1.2.1.38). Catalysed by N-acetyl-gamma-glutamyl-phosphate reductase: J0383_01365.
(4) N-Acetyl-L-glutamate 5-semialdehyde => N-Acetylornithine. N-Acetylornithine + 2-Oxoglutarate <=> N-Acetyl-L-glutamate 5-semialdehyde + L-Glutamate (R02283, EC 2.6.1.11). Catalysed by acetylornithine/N-succinyldiaminopimelate aminotransferase: J0383_01360, J0383_02425.
(5) N-Acetylornithine + Carbamoyl phosphate => N-Acetyl-L-citrulline. Reaction R07245. No gene is listed for this step.
(6) N-Acetyl-L-citrulline => L-Citrulline. N-Acetyl-L-citrulline + H2O <=> Acetate + L-Citrulline (R09107, EC 3.5.1.16). Catalysed by acetylornithine deacetylase: J0383_01335.
(7) L-Citrulline + L-Aspartate => N-(L-Arginino)succinate. ATP + L-Citrulline + L-Aspartate <=> AMP + Diphosphate + N-(L-Arginino)succinate (R01954, EC 6.3.4.5). Catalysed by argininosuccinate synthase: J0383_01370.
(8) N-(L-Arginino)succinate => L-Arginine + Fumarate. N-(L-Arginino)succinate <=> Fumarate + L-Arginine (R01086, EC 4.3.2.1). Catalysed by argininosuccinate lyase: argH (J0383_01330).

[Ornithine-ammonia cycle (module M00978, partly present)]
(1) Ammonia => L-Glutamine. ATP + L-Glutamate + Ammonia <=> ADP + Orthophosphate + L-Glutamine (R00253, EC 6.3.1.2). Catalysed by glutamine synthetase: J0383_03590, J0383_03595.
(2) L-Glutamine => Carbamoyl phosphate. 2 ATP + L-Glutamine + HCO3- + H2O <=> 2 ADP + Orthophosphate + L-Glutamate + Carbamoyl phosphate (R00575, EC 6.3.5.5). Catalysed by carbamoyl-phosphate synthase large subunit: carB (J0383_15475); carbamoyl-phosphate synthase small subunit: carA (J0383_14145).
(3) Carbamoyl phosphate => L-Citrulline. Reaction R01398. No gene is listed for this step.
(4) L-Citrulline => N-(L-Arginino)succinate. Reaction R01954 (J0383_01370), as in step 7 of module M00845.
(5) N-(L-Arginino)succinate => L-Arginine. Reaction R01086 (argH), as in step 8 of module M00845.
(6) L-Arginine => CO2 + Ammonia. Reaction R13308. No gene is listed for this step.

[Further reactions]
N-Acetylornithine => L-Ornithine. N-Acetylornithine + H2O <=> Acetate + L-Ornithine (R00669, EC 3.5.1.16). Catalysed by acetylornithine deacetylase: J0383_01335.
L-Arginine => L-Ornithine + Urea. L-Arginine + H2O <=> L-Ornithine + Urea (R00551, EC 3.5.3.1). Catalysed by arginase: J0383_17875.
L-Glutamate <=> Ammonia. L-Glutamate + NAD+ + H2O <=> 2-Oxoglutarate + Ammonia + NADH + H+ (R00243, EC 1.4.1.3). Catalysed by glutamate dehydrogenase (NAD(P)+): J0383_19965.
L-Glutamate <=> Ammonia. L-Glutamate + NADP+ + H2O <=> 2-Oxoglutarate + Ammonia + NADPH + H+ (R00248, EC 1.4.1.3, 1.4.1.4). Catalysed by glutamate dehydrogenase (NAD(P)+): J0383_19965; glutamate dehydrogenase (NADP+): gdhA (J0383_12610).
L-Glutamine => Ammonia. L-Glutamine + H2O <=> L-Glutamate + Ammonia (R00256, EC 6.3.5.5). Catalysed by carbamoyl-phosphate synthase large subunit: carB; carbamoyl-phosphate synthase small subunit: carA.
Urea => Ammonia + HCO3-. Urea + 2 H2O <=> HCO3- + 2 Ammonia (R13420, EC 3.5.1.5). Catalysed by urease subunit alpha: ureC (J0383_09225); urease subunit beta: ureB (J0383_09220); urease subunit gamma: ureA (J0383_09215).
2-Oxoglutarate => L-Glutamate. L-Aspartate + 2-Oxoglutarate <=> Oxaloacetate + L-Glutamate (R00355, EC 2.6.1.1). Catalysed by aspartate aminotransferase: J0383_03940, J0383_06850.
